Tetrapisispora_phaffii (Yeast-Species-GEMs, models): Cysteine and methionine metabolism
Organism: Tetrapisispora phaffii
49 reactions and 37 genes.

1. 2,3-diketo-5-methylthio-1-phosphopentane degradation reaction, EC 1.13.11.54, 3.1.3.77
   5-(methylsulfanyl)-2,3-dioxopentyl phosphate + 3 H2O → 4-methylthio-2-oxobutanoate + formate + 6 H+ + phosphate  (cytoplasm)
   Genes: UTR4 [G8BUM7_TETPH] and ADI1 [G8BWK2_TETPH]

2. 2-oxo-4-methyl-3-carboxypentanoate decarboxylation, EC 2.6.1.42
   (2S)-2-isopropyl-3-oxosuccinate + H+ → 4-methyl-2-oxopentanoate + CO2  (cytoplasm)
   Genes: BAT2 [YJR148W]
   KEGG R01652; MetaNetX MNXR102180

3. leucine transaminase, EC 2.6.1.42
   2-oxoglutarate + L-leucine ⇌ 4-methyl-2-oxopentanoate + L-glutamate  (cytoplasm)
   Genes: BAT2 [YJR148W]
   KEGG R01090; MetaNetX MNXR96229

4. 2-aminoadipate transaminase, EC 2.6.1.39, 2.6.1.57, 2.6.1.7
   2-oxoadipic acid + L-glutamate ⇌ 2-oxoglutarate + L-2-aminoadipate  (cytoplasm)
   Genes: YER152C [G8BN12_TETPH] or ARO8 [G8BT02_TETPH] or BNA3 [G8C1T4_TETPH]
   KEGG R01939; MetaNetX MNXR95160

5. aspartate transaminase, EC 2.6.1.1
   2-oxoglutarate + L-aspartate ⇌ L-glutamate + oxaloacetate  (cytoplasm)
   Genes: AAT2 [G8BW38_TETPH] or AAT1 [G8BW78_TETPH]
   KEGG R00355; MetaNetX MNXR96079

6. gamma-glutamylcysteine synthetase, EC 6.3.2.2
   ATP + L-cysteine + L-glutamate → ADP + H+ + L-gamma-glutamyl-L-cysteine + phosphate  (cytoplasm)
   Genes: GSH1 [G8BXG6_TETPH]
   KEGG R00894; MetaNetX MNXR100074

7. glutathione synthetase, EC 6.3.2.3
   ATP + L-gamma-glutamyl-L-cysteine + L-glycine → ADP + glutathione + H+ + phosphate  (cytoplasm)
   Genes: GSH2 [G8BWL7_TETPH]
   KEGG R00497; MetaNetX MNXR100450

8. isoleucine transaminase, EC 2.6.1.42
   2-oxoglutarate + L-isoleucine ⇌ (S)-3-methyl-2-oxopentanoate + L-glutamate  (cytoplasm)
   Genes: BAT2 [YJR148W]
   KEGG R02199; MetaNetX MNXR96228

9. phenylalanine transaminase, EC 2.6.1.39, 2.6.1.57
   2-oxoglutarate + L-phenylalanine ⇌ keto-phenylpyruvate + L-glutamate  (cytoplasm)
   Genes: ARO8 [G8BT02_TETPH]
   KEGG R00694; MetaNetX MNXR102631

10. tyrosine transaminase, EC 2.6.1.39, 2.6.1.57
   3-(4-hydroxyphenyl)pyruvate + L-glutamate ⇌ 2-oxoglutarate + L-tyrosine  (cytoplasm)
   Genes: ARO8 [G8BT02_TETPH]
   KEGG R00734; MetaNetX MNXR105000

11. L-erythro-4-hydroxyglutamate:2-oxoglutarate aminotransferase, EC 2.6.1.1
   2-oxoglutarate + erythro-4-hydroxy-L-glutamic acid → 4-hydroxy-2-oxoglutarate + L-glutamate  (cytoplasm)
   Genes: AAT2 [G8BW38_TETPH]
   MetaNetX MNXR97908

12. valine transaminase, EC 2.6.1.42
   2-oxoglutarate + L-valine ⇌ 3-methyl-2-oxobutanoate + L-glutamate  (cytoplasm)
   Genes: BAT2 [YJR148W]
   KEGG R01214; MetaNetX MNXR96230

13. tryptophan transaminase, EC 2.6.1.39, 2.6.1.57
   2-oxoglutarate + L-tryptophan → indole-3-pyruvate + L-glutamate  (cytoplasm)
   Genes: ARO8 [G8BT02_TETPH]
   KEGG R00684; MetaNetX MNXR104947

14. malate dehydrogenase, cytoplasmic, EC 1.1.1.37
   (S)-malate + NAD ⇌ H+ + NADH + oxaloacetate  (cytoplasm)
   Genes: MDH2 [G8BMK3_TETPH]
   KEGG R00342; MetaNetX MNXR101439

15. 2-oxo-4-methyl-3-carboxypentanoate decarboxylation, EC 2.6.1.42
   (2S)-2-isopropyl-3-oxosuccinate + H+ → 4-methyl-2-oxopentanoate + CO2  (mitochondrion)
   Genes: BAT1 [G8BQ96_TETPH]
   KEGG R01652; MetaNetX MNXR102180

16. leucine transaminase, EC 2.6.1.42
   2-oxoglutarate + L-leucine ⇌ 4-methyl-2-oxopentanoate + L-glutamate  (mitochondrion)
   Genes: BAT1 [G8BQ96_TETPH]
   KEGG R01090; MetaNetX MNXR96229

17. aspartate transaminase, EC 2.6.1.1
   L-glutamate + oxaloacetate → 2-oxoglutarate + L-aspartate  (mitochondrion)
   Genes: AAT1 [G8BW78_TETPH]
   KEGG R00355; MetaNetX MNXR96079

18. isoleucine transaminase, EC 2.6.1.42
   2-oxoglutarate + L-isoleucine ⇌ (S)-3-methyl-2-oxopentanoate + L-glutamate  (mitochondrion)
   Genes: BAT1 [G8BQ96_TETPH]
   KEGG R02199; MetaNetX MNXR96228

19. valine transaminase, mitochondiral, EC 2.6.1.42
   2-oxoglutarate + L-valine ⇌ 3-methyl-2-oxobutanoate + L-glutamate  (mitochondrion)
   Genes: BAT1 [G8BQ96_TETPH]
   KEGG R01214; MetaNetX MNXR96230

20. L-erythro-4-hydroxyglutamate:2-oxoglutarate aminotransferase, EC 2.6.1.1
   2-oxoglutarate + erythro-4-hydroxy-L-glutamic acid → 4-hydroxy-2-oxoglutarate + L-glutamate  (mitochondrion)
   Genes: AAT1 [G8BW78_TETPH]
   MetaNetX MNXR97908

21. aspartate kinase, EC 2.7.2.4
   ATP + L-aspartate → 4-phospho-L-aspartate + ADP  (cytoplasm)
   Genes: HOM3 [G8BRA0_TETPH]
   KEGG R00480; MetaNetX MNXR96085

22. aspartate-semialdehyde dehydrogenase, EC 1.2.1.11
   4-phospho-L-aspartate + H+ + NADPH → L-aspartate 4-semialdehyde + NADP(+) + phosphate  (cytoplasm)
   Genes: HOM2 [G8BMV3_TETPH]
   KEGG R02291; MetaNetX MNXR96039

23. homoserine dehydrogenase (NADH), EC 1.1.1.3
   H+ + L-aspartate 4-semialdehyde + NADH → L-homoserine + NAD  (cytoplasm)
   Genes: HOM6 [G8BZP6_TETPH]
   KEGG R01775; MetaNetX MNXR100734

24. homoserine O-trans-acetylase, EC 2.3.1.31
   acetyl-CoA + L-homoserine → CoA + O-acetyl-L-homoserine  (cytoplasm)
   Genes: MET2 [G8BQ49_TETPH]
   KEGG R01776; MetaNetX MNXR100736

25. cystathionine gamma-synthase, EC 2.5.1.48
   L-cysteine + O-acetyl-L-homoserine → acetate + H+ + L-cystathionine  (cytoplasm)
   Genes: STR2 [YJR130C]
   KEGG R03217; MetaNetX MNXR95637

26. cystathionine g-lyase, EC 4.4.1.1
   H2O + L-cystathionine → 2-oxobutanoate + ammonium + L-cysteine  (cytoplasm)
   Genes: CYS3 [G8BZT5_TETPH]
   MetaNetX MNXR97012

27. O-succinylhomoserine lyase (L-cysteine), EC 4.4.1.1
   L-cysteine + O-succinyl-L-homoserine ⇌ H+ + L-cystathionine + succinate  (cytoplasm)
   Genes: YLL058W or YML082W [G8BZR1_TETPH] or CYS3 [G8BZT5_TETPH]
   KEGG R03260; MetaNetX MNXR104380

28. O-acetylhomoserine (thiol)-lyase, EC 2.5.1.47, 2.5.1.49
   methanethiol + O-acetyl-L-homoserine → acetate + H+ + L-methionine  (cytoplasm)
   Genes: MET17 [G8BUU7_TETPH]
   KEGG R00651; MetaNetX MNXR95634

29. methionine adenosyltransferase, EC 2.5.1.6
   ATP + H2O + L-methionine → diphosphate + phosphate + S-adenosyl-L-methionine  (cytoplasm)
   Genes: SAM2 [G8BQ57_TETPH] or SAM1 [YLR180W]
   KEGG R00177; MetaNetX MNXR101407

30. adenosylmethionine decarboxylase, EC 4.1.1.50
   H+ + S-adenosyl-L-methionine → CO2 + S-adenosylmethioninamine  (cytoplasm)
   Genes: SPE2 [G8BVL5_TETPH]
   KEGG R00178; MetaNetX MNXR95455

31. spermidine synthase, EC 2.5.1.16
   putrescine + S-adenosylmethioninamine → 5'-S-methyl-5'-thioadenosine + H+ + spermidine  (cytoplasm)
   Genes: SPE3 [G8BNF3_TETPH]
   KEGG R01920; MetaNetX MNXR95860

32. 5'-methylthioadenosine phosphorylase, EC 2.4.2.28
   5'-S-methyl-5'-thioadenosine + phosphate → adenine + S-methyl-5-thio-alpha-D-ribose 1-phosphate  (cytoplasm)
   Genes: MEU1 [G8BU17_TETPH]
   KEGG R01402; MetaNetX MNXR101745

33. spermine synthase, EC 2.5.1.22
   S-adenosylmethioninamine + spermidine → 5'-S-methyl-5'-thioadenosine + H+ + spermine  (cytoplasm)
   Genes: SPE4 [G8BMU7_TETPH]
   KEGG R02869; MetaNetX MNXR96042

34. homocysteine S-methyltransferase, EC 2.1.1.10
   L-homocysteine + S-adenosyl-L-methionine → H+ + L-methionine + S-adenosyl-L-homocysteine  (cytoplasm)
   Genes: MHT1 [YLL062C] or SAM4 [G8BXA5_TETPH]
   KEGG R00650; MetaNetX MNXR100577

35. adenosylhomocysteinase, EC 3.3.1.1
   H2O + S-adenosyl-L-homocysteine → adenosine + L-homocysteine  (cytoplasm)
   Genes: SAH1 [G8BTW7_TETPH]
   KEGG R00192; MetaNetX MNXR95492

36. 5-methyltetrahydropteroyltriglutamate-homocysteine S-methyltransferase, EC 2.1.1.14
   5-methyltetrahydropteroyltri-L-glutamic acid + L-homocysteine → L-methionine + tetrahydropteroyltri-L-glutamic acid  (cytoplasm)
   Genes: MET6 [G8BTG4_TETPH]
   KEGG R04405; MetaNetX MNXR101555

37. cystathionine beta-synthase, EC 4.2.1.22
   L-homocysteine + L-serine → H2O + L-cystathionine  (cytoplasm)
   Genes: CYS4 [G8BZI8_TETPH]
   KEGG R01290; MetaNetX MNXR97019

38. methionine synthase, EC 2.1.1.14
   5-methyltetrahydrofolate + L-homocysteine → H+ + L-methionine + THF  (cytoplasm)
   Genes: MET6 [G8BTG4_TETPH]
   KEGG R00946; MetaNetX MNXR101481

39. O-acetylhomoserine (thiol)-lyase, EC 2.5.1.47, 2.5.1.49
   hydrogen sulfide + O-acetyl-L-homoserine → acetate + H+ + L-homocysteine  (cytoplasm)
   Genes: MET17 [G8BUU7_TETPH]
   KEGG R01287; MetaNetX MNXR95631

40. homoserine dehydrogenase (NADP), EC 1.1.1.3
   H+ + L-aspartate 4-semialdehyde + NADPH → L-homoserine + NADP(+)  (cytoplasm)
   Genes: HOM6 [G8BZP6_TETPH]
   KEGG R01775; MetaNetX MNXR100734

41. cysteine synthase, EC 2.5.1.47, 2.5.1.49
   hydrogen sulfide + O-acetyl-L-serine → acetate + H+ + L-cysteine  (cytoplasm)
   Genes: MET17 [G8BUU7_TETPH]
   KEGG R00897; MetaNetX MNXR97007

42. L-serine deaminase, EC 4.3.1.17, 4.3.1.19
   L-serine → ammonium + pyruvate  (cytoplasm)
   Genes: CHA1 [G8BUB4_TETPH]
   MetaNetX MNXR104339

43. L-threonine deaminase, EC 4.3.1.17, 4.3.1.19
   L-threonine → 2-oxobutanoate + ammonium  (cytoplasm)
   Genes: CHA1 [G8BUB4_TETPH]
   MetaNetX MNXR104714

44. malate dehydrogenase, EC 1.1.1.37
   (S)-malate + NAD ⇌ H+ + NADH + oxaloacetate  (mitochondrion)
   Genes: MDH1 [G8C073_TETPH]
   KEGG R00342; MetaNetX MNXR101439

45. malate dehydrogenase, peroxisomal, EC 1.1.1.37
   (S)-malate + NAD ⇌ H+ + NADH + oxaloacetate  (peroxisome)
   Genes: MDH3 [G8BVW8_TETPH]
   KEGG R00342; MetaNetX MNXR101439

46. aspartate transaminase, EC 2.6.1.1
   2-oxoglutarate + L-aspartate ⇌ L-glutamate + oxaloacetate  (peroxisome)
   Genes: AAT2 [G8BW38_TETPH]
   KEGG R00355; MetaNetX MNXR96079

47. tyrosine transaminase, EC 2.6.1.1
   3-(4-hydroxyphenyl)pyruvate + L-glutamate → 2-oxoglutarate + L-tyrosine  (peroxisome)
   Genes: AAT2 [G8BW38_TETPH]
   KEGG R00734; MetaNetX MNXR105000

48. L-erythro-4-hydroxyglutamate:2-oxoglutarate aminotransferase, EC 2.6.1.1
   2-oxoglutarate + erythro-4-hydroxy-L-glutamic acid → 4-hydroxy-2-oxoglutarate + L-glutamate  (peroxisome)
   Genes: AAT2 [G8BW38_TETPH]
   MetaNetX MNXR97908

49. purine-nucleoside phosphorylase, EC 2.4.2.1, 2.4.2.28, 3.2.2.3
   nicotinamide ribose + phosphate → alpha-D-ribose 1-phosphate(2-) + H+ + nicotinamide  (cytoplasm)
   Genes: URH1 [G8BTS6_TETPH] and MEU1 [G8BU17_TETPH] and PNP1 [G8BUI3_TETPH]
   MetaNetX MNXR103048

Genes: UTR4, ADI1, YER152C, ARO8, BNA3, BAT2, BAT1, MEU1, MET6, SAH1, SPE2, HOM3, AAT2, AAT1, HOM2, CYS4, CYS3, STR2, MET17, GSH1, GSH2, MHT1, SAM4, HOM6, MET2, CHA1, MDH1, MDH2, MDH3, SAM2, SAM1, YLL058W, YML082W, URH1, PNP1, SPE3, SPE4